Ion influx/efflux at host-pathogen interface

Organism: Drosophila melanogaster
Source: Reactome R-DME-6803544

Inferred computationally, by protein orthology, from the curated human pathway; names of forms and residue numbers follow that pathway's proteins.

Parent pathway: Antimicrobial peptides

References, PMID: 25211180, 22138493, 26055725, 2468370, 192123

Steps:

Step 1: NRAMP1 transports divalent metal ions across phagosomal membranes of macrophages
Divalent metals transported by NRAMP1 [cytosol] + H+ [phagocytic vesicle lumen] -> Divalent metals transported by NRAMP1 [phagocytic vesicle lumen] + H+ [cytosol]
Enzyme or catalyst: Mvl(1-550) [late endosome membrane], metal cation:proton antiporter activity
Where:
  Divalent metals transported by NRAMP1 = any of Zn2+, Fe2+, Mn2+
References, PMID: 8537108, 11237855, 7980580
Follows, from another pathway: SLC39A1-4 transports Zn2+ from extracellular region to cytosol (in Zinc influx into cells by the SLC39 gene family); ZIP6 and ZIP14 mediate zinc influx into cells (in Zinc influx into cells by the SLC39 gene family); ZIP7 mediates zinc efflux from the endoplasmic reticulum (in Zinc influx into cells by the SLC39 gene family); ZIP8 mediates zinc influx into cells (in Zinc influx into cells by the SLC39 gene family); SLC11A2 cotransports Fe2+, H+ from extracellular region to cytosol (in Metal ion SLC transporters)

Genes (1): Mvl